EMBL GEMs Streptomyces aurantiacus NRRL ISP 5412: Glutamate metabolism
Organism: Streptomyces aurantiacus NRRL ISP 5412
6 reactions and 8 genes.
The model file names no subsystems; reactions are grouped by the subsystem or pathway that their identifiers have in BiGG, VMH, KEGG or MetaCyc, so a group may be only a fragment of its pathway.

- ATP + L-Glutamate + Ammonium => ADP + L-Glutamine + H+ + Phosphate in the cytosol. Glutamine synthetase (EC 6.3.1.2), encoded by WP_055509774.1 or WP_079103420.1.
- L-Glutamine + H2O => L-Glutamate + Ammonium in the cytosol. Glutaminase (EC 6.3.5.5), encoded by WP_055516605.1.
- L-Glutamate + H+ => 4-Aminobutanoate + CO2 in the cytosol. Glutamate Decarboxylase (EC 4.1.1.15), encoded by WP_055512350.1.
- L-Glutamate + H2O + NAD+ => 2-Oxoglutarate + H+ + NADH + Ammonium in the cytosol. Glutamate dehydrogenase  NAD (EC 1.4.1.4), encoded by WP_055509618.1 or WP_055515071.1.
- L-Glutamate + H2O + NADP+ <=> 2-Oxoglutarate + H+ + NADPH + Ammonium in the cytosol. Glutamate dehydrogenase (NADP) (EC 1.4.1.4), encoded by WP_055509618.1.
- 2-Oxoglutarate + L-Glutamine + H+ + NADPH => 2 L-Glutamate + NADP+ in the cytosol. Glutamate synthase (NADPH) (EC 1.4.1.13), encoded by WP_055517601.1 and WP_055517603.1.

Genes: WP_055509774.1, WP_079103420.1, WP_055512350.1, WP_055509618.1, WP_055515071.1, WP_055516605.1, WP_055517601.1, WP_055517603.1